AMP biosynthesis via de novo pathway in Coprinopsis marcescibilis

Class: Purine metabolism. Proteins placed by automatic annotation (unreviewed entries).

Sub-pathway: AMP from IMP
Step 1 of 2: adenylosuccinate synthase (EC 6.3.4.4). Genes: FA15DRAFT_670474 (A0A5C3KSL3)
  IMP + L-aspartate + GTP = N(6)-(1,2-dicarboxyethyl)-AMP + GDP + phosphate + 2 H(+) [RHEA:15753]
Step 2 of 2: adenylosuccinate lyase (EC 4.3.2.2). Genes: FA15DRAFT_666569 (A0A5C3L3C0)
  (2S)-2-[5-amino-1-(5-phospho-beta-D-ribosyl)imidazole-4-carboxamido]succinate = 5-amino-1-(5-phospho-beta-D-ribosyl)imidazole-4-carboxamide + fumarate [RHEA:23920]
  N(6)-(1,2-dicarboxyethyl)-AMP = fumarate + AMP [RHEA:16853]
